3,4-dihydroxybenzoate biosynthesis in Lichenibacterium minor

Class: Aromatic compound metabolism. Proteins placed by automatic annotation (unreviewed entries).

Sub-pathway: 3,4-dihydroxybenzoate from 3-dehydroquinate
Step 2 of 2: 3-dehydroshikimate dehydratase (EC 4.2.1.118). Genes: D3273_15545 (A0A4Q2U7N1)
  3-dehydroshikimate = 3,4-dihydroxybenzoate + H2O [RHEA:24848]
